# A6J406
Organism: Rattus norvegicus (translated from human by orthology)
Evidence: text mining, prediction, high-throughput screens or automatic expansion of pathway diagrams; not curated as such by hand
Identifier: A6J406

Text-mined or predicted regulation:
Transcription factors without a cited paper, each regulates transcription of A6J406: A0A8I5ZMQ8 [ARACNe-GTEx, PAZAR, DoRothEA confidence D]; E2f4, Esr1, Fos, Gata3, Hnf4a, Mitf, Spi1, Tfap2c, Zfp263 [PAZAR, DoRothEA confidence D]; Egr1 [HOCOMOCO, PAZAR, DoRothEA confidence C]; Taf1 [ENCODE-proximal]; Zfx [ARACNe-GTEx, ReMap, DoRothEA confidence C]